# Lipid metabolism > sphingolipid biosynthesis > serine C-palmitoyltransferase complex > catalytic subunit LCB1

Organism: Lactuca sativa
Source: MapMan bin assignment (PLAZA 5.0)

Genes assigned to this bin (2):
- Lsat_1_v5_gn_5_96860
- Lsat_1_v5_gn_8_62240

Identifier: 5.4.1.1
Parent bin: Lipid metabolism > sphingolipid biosynthesis > serine C-palmitoyltransferase complex
